Organism: Panicum hallii
Source: MapMan bin assignment (PLAZA 5.0)

Genes assigned to this bin (2):
- Pahal.4G356800
- Pahal.8G047500

MapMan bin: RNA processing > RNA surveillance > exosome complex > associated co-factor activities > Nuclear Exosome Targeting (NEXT) activation complex > RNA helicase component MTR4/HEN2
Identifier: 16.4.1.2.3.1
Parent bin: RNA processing > RNA surveillance > exosome complex > associated co-factor activities > Nuclear Exosome Targeting (NEXT) activation complex
